LOC104805127 targets
Tarenaya hassleriana, PlantRegMap

Product: NAC domain-containing protein 35-like
Method: promoter scan with the factor's binding motif, no further support

Genes with the motif in their promoter (405):
LOC104798370, LOC104798596, LOC104798603, LOC104798648, LOC104798794, LOC104798824, LOC104798866, LOC104798901, LOC104798911, LOC104798962, LOC104799116, LOC104799173, LOC104799221, LOC104799409, LOC104799410, LOC104799534, LOC104799933, LOC104800054, LOC104800127, LOC104800131, LOC104800253, LOC104800311, LOC104800342, LOC104800440, LOC104800605,
LOC104800646, LOC104800661, LOC104800684, LOC104800790, LOC104800796, LOC104801047, LOC104801158, LOC104801327, LOC104801398, LOC104801403, LOC104801462, LOC104801474, LOC104801475, LOC104801529, LOC104801546, LOC104801562, LOC104801702, LOC104801898, LOC104801903, LOC104801951, LOC104802010, LOC104802121, LOC104802157, LOC104802254, LOC104802321,
LOC104802322, LOC104802414, LOC104802421, LOC104802469, LOC104802493, LOC104802503, LOC104802504, LOC104802597, LOC104802633, LOC104802695, LOC104802763, LOC104803129, LOC104803131, LOC104803142, LOC104803209, LOC104803237, LOC104803348, LOC104803515, LOC104803620, LOC104803692, LOC104803702, LOC104803707, LOC104803721, LOC104803815, LOC104803824,
LOC104803938, LOC104803959, LOC104803967, LOC104804041, LOC104804129, LOC104804285, LOC104804377, LOC104804416, LOC104804482, LOC104804488, LOC104804550, LOC104804667, LOC104804770, LOC104804775, LOC104804857, LOC104804962, LOC104805005, LOC104805008, LOC104805095, LOC104805151, LOC104805152, LOC104805194, LOC104805628, LOC104805661, LOC104805669,
LOC104805722, LOC104805823, LOC104805838, LOC104805843, LOC104805866, LOC104805910, LOC104805915, LOC104806042, LOC104806058, LOC104806396, LOC104806403, LOC104806441, LOC104806446, LOC104806727, LOC104806751, LOC104806784, LOC104806786, LOC104806839, LOC104806840, LOC104806846, LOC104806999, LOC104807017, LOC104807034, LOC104807179, LOC104807400,
LOC104807479, LOC104807538, LOC104807580, LOC104807598, LOC104807604, LOC104807819, LOC104807862, LOC104807906, LOC104808030, LOC104808233, LOC104808381, LOC104808637, LOC104808750, LOC104808900, LOC104808946, LOC104809148, LOC104809420, LOC104809425, LOC104809616, LOC104809619, LOC104809625, LOC104809645, LOC104809818, LOC104809895, LOC104809928,
LOC104810198, LOC104810224, LOC104810257, LOC104810331, LOC104810402, LOC104810537, LOC104810668, LOC104810695, LOC104810715, LOC104810721, LOC104810821, LOC104810827, LOC104811026, LOC104811060, LOC104811134, LOC104811152, LOC104811284, LOC104811451, LOC104811483, LOC104811521, LOC104811542, LOC104811607, LOC104811639, LOC104811668, LOC104811669,
LOC104811728, LOC104811838, LOC104811844, LOC104811861, LOC104811971, LOC104812026, LOC104812072, LOC104812311, LOC104812458, LOC104812780, LOC104812854, LOC104812975, LOC104812987, LOC104812990, LOC104813023, LOC104813076, LOC104813095, LOC104813187, LOC104813238, LOC104813241, LOC104813249, LOC104813284, LOC104813308, LOC104813342, LOC104813447,
LOC104813480, LOC104813566, LOC104813636, LOC104813638, LOC104813667, LOC104813669, LOC104813727, LOC104813803, LOC104813831, LOC104813844, LOC104814000, LOC104814085, LOC104814120, LOC104814313, LOC104814335, LOC104814673, LOC104814710, LOC104814788, LOC104814794, LOC104814844, LOC104814864, LOC104814913, LOC104815008, LOC104815163, LOC104815248,
LOC104815344, LOC104815350, LOC104815408, LOC104815472, LOC104815509, LOC104815532, LOC104815534, LOC104815581, LOC104815587, LOC104815741, LOC104815747, LOC104815799, LOC104815938, LOC104815941, LOC104815942, LOC104816002, LOC104816062, LOC104816156, LOC104816163, LOC104816369, LOC104816451, LOC104816471, LOC104816473, LOC104816485, LOC104816487,
LOC104816593, LOC104816679, LOC104816771, LOC104816858, LOC104816865, LOC104816869, LOC104817170, LOC104817173, LOC104817258, LOC104817277, LOC104817281, LOC104817303, LOC104817305, LOC104817436, LOC104817439, LOC104817485, LOC104817491, LOC104817493, LOC104817508, LOC104817527, LOC104817530, LOC104817624, LOC104817729, LOC104817772, LOC104817777,
LOC104817900, LOC104817962, LOC104817995, LOC104818139, LOC104818145, LOC104818195, LOC104818196, LOC104818440, LOC104818576, LOC104818644, LOC104818685, LOC104818687, LOC104818721, LOC104818753, LOC104818760, LOC104818832, LOC104818866, LOC104818955, LOC104819168, LOC104819179, LOC104819204, LOC104819233, LOC104819239, LOC104819241, LOC104819373,
LOC104819500, LOC104819544, LOC104819623, LOC104819627, LOC104819787, LOC104819927, LOC104820087, LOC104820107, LOC104820194, LOC104820365, LOC104820419, LOC104820621, LOC104820878, LOC104820966, LOC104820967, LOC104821064, LOC104821068, LOC104821214, LOC104821216, LOC104821314, LOC104821324, LOC104821342, LOC104821405, LOC104821451, LOC104821550,
LOC104821631, LOC104821700, LOC104821829, LOC104822030, LOC104822126, LOC104822265, LOC104822365, LOC104822458, LOC104822463, LOC104822561, LOC104822597, LOC104822686, LOC104822868, LOC104822953, LOC104823011, LOC104823026, LOC104823028, LOC104823079, LOC104823082, LOC104823109, LOC104823131, LOC104823150, LOC104823215, LOC104823226, LOC104823437,
LOC104823561, LOC104823826, LOC104823849, LOC104823850, LOC104823868, LOC104823879, LOC104823880, LOC104824025, LOC104824030, LOC104824051, LOC104824074, LOC104824087, LOC104824188, LOC104824216, LOC104824251, LOC104824331, LOC104824370, LOC104824432, LOC104824496, LOC104824584, LOC104825129, LOC104825130, LOC104825192, LOC104825419, LOC104825519,
LOC104825558, LOC104825561, LOC104825670, LOC104825671, LOC104825695, LOC104825907, LOC104825916, LOC104826076, LOC104826129, LOC104826429, LOC104826857, LOC104826861, LOC104826871, LOC104826874, LOC104826917, LOC104827104, LOC104827295, LOC104827329, LOC104827422, LOC104827481, LOC104827584, TRNAA-CGC, TRNAA-UGC, TRNAE-UUC, TRNAF-GAA,
TRNAH-GUG, TRNAK-CUU, TRNAL-UAA, TRNAL-UAG, TRNAR-UCG
